Organism: Fibrisoma limi BUZ 3. Proteins placed by automatic annotation (unreviewed entries).

Sub-pathway: NH(3) and pyruvate from L-alanine
Step 1 of 1: alanine dehydrogenase (EC 1.4.1.1). Genes: BN8_04697 (I2GNG0)
  L-alanine + NAD(+) + H2O = pyruvate + NH4(+) + NADH + H(+) [RHEA:18405]

Pathway: L-alanine degradation via dehydrogenase pathway (amino-acid degradation) in Fibrisoma limi BUZ 3.
